EMBL GEMs Nodularia spumigena CCY9414: Tyrosine, Tryptophan, and Phenylalanine Metabolism
Organism: Nodularia spumigena CCY9414
19 reactions and 28 genes.
The model file names no subsystems; reactions are grouped by the subsystem or pathway that their identifiers have in BiGG, VMH, KEGG or MetaCyc, so a group may be only a fragment of its pathway.

- D-Erythrose 4-phosphate + H2O + Phosphoenolpyruvate => 2-Dehydro-3-deoxy-D-arabino-heptonate 7-phosphate + Phosphate in the cytosol. 3-deoxy-D-arabino-heptulosonate 7-phosphate synthetase (EC 2.5.1.54), encoded by WP_006195031.1 or WP_006195036.1.
- 2-Dehydro-3-deoxy-D-arabino-heptonate 7-phosphate => 3-Dehydroquinate + Phosphate in the cytosol. 3-dehydroquinate synthase (EC 4.2.3.4), encoded by WP_006194648.1 or WP_006197469.1 or WP_006197691.1.
- 3-Dehydroquinate => 3-Dehydroshikimate + H2O in the cytosol. 3-dehydroquinate dehydratase, irreversible (EC 4.2.1.10), encoded by WP_006195826.1 or WP_006197442.1.
- 3-Dehydroshikimate + H+ + NADPH <=> NADP+ + Shikimate in the cytosol. Shikimate dehydrogenase (EC 1.1.1.282), encoded by WP_006197492.1.
- ATP + Shikimate => ADP + H+ + Shikimate 5-phosphate in the cytosol. Shikimate kinase (EC 2.7.1.71), encoded by WP_017804468.1.
- Phosphoenolpyruvate + Shikimate 5-phosphate <=> 5-O-(1-Carboxyvinyl)-3-phosphoshikimate + Phosphate in the cytosol. 3-phosphoshikimate 1-carboxyvinyltransferase (EC 2.5.1.19), encoded by WP_006194457.1.
- 5-O-(1-Carboxyvinyl)-3-phosphoshikimate => Chorismate + Phosphate in the cytosol. Chorismate synthase (EC 4.2.3.5), encoded by WP_006195936.1.
- Chorismate + L-Glutamine => Anthranilate + L-Glutamate + H+ + Pyruvate in the cytosol. Anthranilate synthase (EC 4.1.3.27), encoded by WP_006194642.1 or WP_006196711.1 or (WP_006194642.1 and WP_006196711.1) or (WP_006196711.1 and WP_042202922.1).
- Anthranilate + 5-Phospho-alpha-D-ribose 1-diphosphate => Diphosphate + N-(5-Phospho-D-ribosyl)anthranilate in the cytosol. Anthranilate phosphoribosyltransferase (EC 2.4.2.18), encoded by WP_006194642.1 or WP_006196711.1 or WP_006196884.1.
- N-(5-Phospho-D-ribosyl)anthranilate => 1-(2-Carboxyphenylamino)-1-deoxy-D-ribulose 5-phosphate in the cytosol. Phosphoribosylanthranilate isomerase (irreversible) (EC 5.3.1.24), encoded by WP_006194199.1.
- 1-(2-Carboxyphenylamino)-1-deoxy-D-ribulose 5-phosphate + H+ => C'-(3-Indolyl)-glycerol 3-phosphate + CO2 + H2O in the cytosol. Indole-3-glycerol-phosphate synthase (EC 4.1.1.48), encoded by WP_006196896.1.
- C'-(3-Indolyl)-glycerol 3-phosphate + L-Serine => Glyceraldehyde 3-phosphate + H2O + L-Tryptophan in the cytosol. Tryptophan synthase (indoleglycerol phosphate) (EC 4.2.1.20), encoded by WP_006194639.1 and WP_017804315.1.
- 2-Oxoglutarate + L-Phenylalanine <=> L-Glutamate + Phenylpyruvate in the cytosol. Phenylalanine transaminase (EC 2.6.1.9), encoded by WP_006195549.1 or WP_006196873.1 or WP_006198005.1 or WP_006198176.1 or WP_006198486.1.
- 2-Oxoglutarate + L-Tyrosine <=> 3-(4-Hydroxyphenyl)pyruvate + L-Glutamate in the cytosol. Tyrosine transaminase (EC 2.6.1.1, 2.6.1.5, 2.6.1.57), encoded by WP_006195549.1 or WP_006196873.1 or WP_006198005.1 or WP_006198176.1 or WP_006198486.1.
- CoA + Phenylpyruvate + Ferredoxin (oxidized form 4:2) <=> CO2 + H+ + Phenylacetyl-CoA + Ferredoxin (reduced form 4:2) in the cytosol. Indolepyruvate ferredoxin oxidoreductase (phenylpyvurate), no gene assigned.
- CoA + Indolepyruvate + Ferredoxin (oxidized form 4:2) <=> CO2 + H+ + Ferredoxin (reduced form 4:2) + S-2-(indol-3-yl)acetyl-CoA in the cytosol. Indolepyruvate ferredoxin oxidoreductase, no gene assigned.
- Chorismate => Prephenate in the cytosol. Chorismate mutase (EC 5.4.99.5), encoded by WP_006194650.1 or WP_006195859.1.
- NAD+ + Prephenate => 3-(4-Hydroxyphenyl)pyruvate + CO2 + NADH in the cytosol. Prephenate dehydrogenase (EC 1.3.1.12), encoded by WP_006194650.1 or WP_006195039.1.
- H+ + Prephenate => CO2 + H2O + Phenylpyruvate in the cytosol. Prephenate dehydratase (EC 4.2.1.91), encoded by WP_006196407.1.